IMP biosynthesis via de novo pathway in Nitrosomonas supralitoralis

Class: Purine metabolism. Proteins placed by automatic annotation (unreviewed entries).

Sub-pathway: IMP from 5-formamido-1-(5-phospho-D-ribosyl)imidazole-4-carboxamide
Step 1 of 1: IMP cyclohydrolase (EC 3.5.4.10); phosphoribosylaminoimidazolecarboxamide formyltransferase (EC 2.1.2.3). Genes: purH (C7H79_11535, A0A2P7NTM0)
  IMP + H2O = 5-formamido-1-(5-phospho-D-ribosyl)imidazole-4-carboxamide [RHEA:18445]
  (6R)-10-formyltetrahydrofolate + 5-amino-1-(5-phospho-beta-D-ribosyl)imidazole-4-carboxamide = 5-formamido-1-(5-phospho-D-ribosyl)imidazole-4-carboxamide + (6S)-5,6,7,8-tetrahydrofolate [RHEA:22192]

Sub-pathway: N(1)-(5-phospho-D-ribosyl)glycinamide from 5-phospho-alpha-D-ribose 1-diphosphate
Step 1 of 2: amidophosphoribosyltransferase (EC 2.4.2.14). Genes: purF (C7H79_05665, A0A2P7NWN0)
  5-phospho-beta-D-ribosylamine + L-glutamate + diphosphate = 5-phospho-alpha-D-ribose 1-diphosphate + L-glutamine + H2O [RHEA:14905]
Step 2 of 2: phosphoribosylamine--glycine ligase (EC 6.3.4.13). Genes: purD (C7H79_11540, A0A2P7NTJ1)
  5-phospho-beta-D-ribosylamine + glycine + ATP = N(1)-(5-phospho-beta-D-ribosyl)glycinamide + ADP + phosphate + H(+) [RHEA:17453]

Sub-pathway: N(2)-formyl-N(1)-(5-phospho-D-ribosyl)glycinamide from N(1)-(5-phospho-D-ribosyl)glycinamide (10-formyl THF route)
Step 1 of 1: phosphoribosylglycinamide formyltransferase 1 (EC 2.1.2.2). Genes: purN (C7H79_01885, A0A2P7NYP7)
  N(1)-(5-phospho-beta-D-ribosyl)glycinamide + (6R)-10-formyltetrahydrofolate = N(2)-formyl-N(1)-(5-phospho-beta-D-ribosyl)glycinamide + (6S)-5,6,7,8-tetrahydrofolate + H(+) [RHEA:15053]

Sub-pathway: N(2)-formyl-N(1)-(5-phospho-D-ribosyl)glycinamide from N(1)-(5-phospho-D-ribosyl)glycinamide (formate route)
Step 1 of 1: phosphoribosylglycinamide formyltransferase 2 (EC 6.3.1.21). Genes: purT (C7H79_03095, A0A2P7NY41)
  N(1)-(5-phospho-beta-D-ribosyl)glycinamide + formate + ATP = N(2)-formyl-N(1)-(5-phospho-beta-D-ribosyl)glycinamide + ADP + phosphate + H(+) [RHEA:24829]

Sub-pathway: 5-amino-1-(5-phospho-D-ribosyl)imidazole from N(2)-formyl-N(1)-(5-phospho-D-ribosyl)glycinamide
Step 1 of 2: phosphoribosylformylglycinamidine synthase (EC 6.3.5.3). Genes: purL (C7H79_08150, A0A2P7NVF1)
  N(2)-formyl-N(1)-(5-phospho-beta-D-ribosyl)glycinamide + L-glutamine + ATP + H2O = 2-formamido-N(1)-(5-O-phospho-beta-D-ribosyl)acetamidine + L-glutamate + ADP + phosphate + H(+) [RHEA:17129]
Step 2 of 2: phosphoribosylformylglycinamidine cyclo-ligase (EC 6.3.3.1). Genes: purM (C7H79_01880, A0A2P7NYP8)
  2-formamido-N(1)-(5-O-phospho-beta-D-ribosyl)acetamidine + ATP = 5-amino-1-(5-phospho-beta-D-ribosyl)imidazole + ADP + phosphate + H(+) [RHEA:23032]

Sub-pathway: 5-amino-1-(5-phospho-D-ribosyl)imidazole-4-carboxylate from 5-amino-1-(5-phospho-D-ribosyl)imidazole (N5-CAIR route)
Step 1 of 2: 5-(carboxyamino)imidazole ribonucleotide synthase (EC 6.3.4.18). Genes: purK (C7H79_04420, A0A2P7NXB6)
  5-amino-1-(5-phospho-beta-D-ribosyl)imidazole + hydrogencarbonate + ATP = 5-carboxyamino-1-(5-phospho-D-ribosyl)imidazole + ADP + phosphate + 2 H(+) [RHEA:19317]
Step 2 of 2: 5-(carboxyamino)imidazole ribonucleotide mutase (EC 5.4.99.18). Genes: purE (C7H79_04425, A0A2P7NXC2)
  5-carboxyamino-1-(5-phospho-D-ribosyl)imidazole + H(+) = 5-amino-1-(5-phospho-D-ribosyl)imidazole-4-carboxylate [RHEA:13193]

Sub-pathway: 5-amino-1-(5-phospho-D-ribosyl)imidazole-4-carboxamide from 5-amino-1-(5-phospho-D-ribosyl)imidazole-4-carboxylate
Step 1 of 2: phosphoribosylaminoimidazolesuccinocarboxamide synthase (EC 6.3.2.6). Genes: purC (C7H79_04415, A0A2P7NXD2)
  5-amino-1-(5-phospho-D-ribosyl)imidazole-4-carboxylate + L-aspartate + ATP = (2S)-2-[5-amino-1-(5-phospho-beta-D-ribosyl)imidazole-4-carboxamido]succinate + ADP + phosphate + 2 H(+) [RHEA:22628]
Step 2 of 2: adenylosuccinate lyase (EC 4.3.2.2). Genes: C7H79_12105 (A0A2P7NTA1)
  (2S)-2-[5-amino-1-(5-phospho-beta-D-ribosyl)imidazole-4-carboxamido]succinate = 5-amino-1-(5-phospho-beta-D-ribosyl)imidazole-4-carboxamide + fumarate [RHEA:23920]
  N(6)-(1,2-dicarboxyethyl)-AMP = fumarate + AMP [RHEA:16853]
